MapMan bin: Protein modification > phosphorylation > TKL protein kinase superfamily > LRR-VI protein kinase families > protein kinase (LRR-VI-1)
Species: Trochodendron aralioides
Database: MapMan bin assignment (PLAZA 5.0)
Identifier: 18.4.1.6.1
Parent bin: Protein modification > phosphorylation > TKL protein kinase superfamily > LRR-VI protein kinase families

Genes assigned to this bin (4):
TAR623G0746, TAR374G1469, TAR622G0686, TAR629G2216
